# wnt4
Organism: Xenopus tropicalis

Receptors in cell-cell communication lists:
- fzd1: listed by ConnectomeDB2025; inferred from the human pair; PMID 31216173
- fzd2: listed by ConnectomeDB2025; inferred from the human pair; PMID 25605717, 31216173
- fzd4: listed by ConnectomeDB2025; inferred from the human pair; PMID 25605717
- fzd5: listed by ConnectomeDB2025; inferred from the human pair; PMID 25605717
- fzd6: listed by ConnectomeDB2025; inferred from the human pair; PMID 15265686, 21541287, 24873871, 31216173
- fzd7 (Frizzled-7): listed by ConnectomeDB2025; inferred from the human pair; PMID 25605717
- fzd8: listed by ConnectomeDB2025; inferred from the human pair; PMID 25605717
- lrp5: listed by ConnectomeDB2025; inferred from the human pair; PMID 31216173
- lrp6: listed by ConnectomeDB2025; inferred from the human pair; PMID 31216173